Organism: Cohnella xylanilytica. Proteins placed by automatic annotation (unreviewed entries).

Sub-pathway: L-threonine from L-aspartate
Step 1 of 5: aspartate kinase (EC 2.7.2.4). Genes: dapG (H7B90_02310, A0A841TX57), H7B90_16350 (A0A841U4L7)
  L-aspartate + ATP = 4-phospho-L-aspartate + ADP [RHEA:23776]
Step 3 of 5: homoserine dehydrogenase (EC 1.1.1.3). Genes: H7B90_13120 (A0A841TVP0)
  L-homoserine + NADP(+) = L-aspartate 4-semialdehyde + NADPH + H(+) [RHEA:15761]
Step 4 of 5: homoserine kinase (EC 2.7.1.39). Genes: thrB (H7B90_13115, A0A841TVY3)
  L-homoserine + ATP = O-phospho-L-homoserine + ADP + H(+) [RHEA:13985]

Pathway: L-threonine biosynthesis (amino-acid biosynthesis) in Cohnella xylanilytica.
